DNA damage response > homologous recombination repair (HR) > repair factor (MDC1)
Setaria italica, MapMan bin assignment (PLAZA 5.0)

Identifier: 14.3.5
Parent bin: DNA damage response > homologous recombination repair (HR)

Genes assigned to this bin (2):
- Seita.3G040100
- Seita.5G447200
